Metabolic network seed_Seed224326_1 of Borreliella burgdorferi (strain ATCC 35210 / DSM 4680 / CIP 102532 / B31) (Borrelia burgdorferi): one group of reactions.

- N-[(R)-4'-Phosphopantothenoyl]-L-cysteine carboxy-lyase (rxn02341): H(+) + N-[(R)-4-phosphopantothenoyl]-L-cysteine => CO2 + (R)-4'-phosphopantetheine [cytoplasm]. Genes: peg.1196
- Sedoheptulose 1,7-bisphosphate D-glyceraldehyde-3-phosphate-lyase (rxn01334): D-erythrose 4-phosphate + dihydroxyacetone phosphate <=> D-sedoheptulose 1,7-bisphosphate [cytoplasm]. Genes: peg.829
- ATP:(R)-5-diphosphomevalonate carboxy-lyase (adding ATP; isopentenyl-diphosphate-forming) (rxn00829): ATP + (R)-5-diphosphomevalonate => ADP + CO2 + isopentenyl diphosphate + phosphate [cytoplasm]. Genes: peg.1070
- malonyl-CoA carboxy-lyase (acetyl-CoA-forming) (rxn00174): malonyl-CoA + H(+) => acetyl-CoA + CO2 [cytoplasm]
- D-fructose-1,6-bisphosphate D-glyceraldehyde-3-phosphate-lyase (glycerone-phosphate-forming) (rxn00786): beta-D-fructose 1,6-bisphosphate <=> D-glyceraldehyde 3-phosphate + dihydroxyacetone phosphate [cytoplasm]. Genes: peg.829
- meso-2,6-diaminoheptanedioate carboxy-lyase (L-lysine-forming) (rxn00313): H(+) + meso-2,6-diaminopimelate => L-lysine + CO2 [cytoplasm]
- D-Fructose 1-phosphate D-glyceraldehyde-3-phosphate-lyase (rxn01870): beta-D-fructose 1-phosphate <=> D-glyceraldehyde + dihydroxyacetone phosphate [cytoplasm]. Genes: peg.829
- 2-oxo-4-hydroxy-4-carboxy-5-ureidoimidazoline decarboxylase (rxn04456): (S)-2-oxo-4-hydroxy-4-carboxy-5-ureidoimidazoline + H(+) => CO2 + allantoin [cytoplasm]

Group: Lyases: carbon-carbon lyases (EC 4.1)
